# Cyanoamino acid metabolism - Acetobacter senegalensis
KEGG pathway asz00460
Organism: Acetobacter senegalensis (Prokaryotes > Bacteria > Alphaproteobacteria > Acetobacter)
Projected from a reference pathway through KEGG orthologs, so not all of it need apply to this organism.
Class: Metabolism > Metabolism of other amino acids

## Reactions
* alpha-Aminopropiononitrile => Alanine. alpha-Aminopropiononitrile + 2 H2O <=> Alanine + Ammonia (R03542, EC 3.5.5.1). Catalysed by nitrilase: nit (ASN_2364), nitA (ASN_3201).
* gamma-Amino-gamma-cyanobutanoate => Glutamate. gamma-Amino-gamma-cyanobutanoate + 2 H2O <=> Glutamate + Ammonia (R01887, EC 3.5.5.1). Catalysed by nitrilase: nit, nitA.
* 3-Cyano-L-alanine => gamma-Glutamyl-beta-cyanoalanine. 3-Cyano-L-alanine + L-Glutamate <=> gamma-Glutamyl-beta-cyanoalanine + H2O (R03970, EC 2.3.2.2). Catalysed by gamma-glutamyltranspeptidase / glutathione hydrolase: ggt (ASN_1581), ggt1 (ASN_2287).
* 3-Aminopropiononitrile => gamma-Glutamyl-beta-aminopropiononitrile. 3-Aminopropiononitrile + L-Glutamate <=> gamma-Glutamyl-beta-aminopropiononitrile + H2O (R03971, EC 2.3.2.2). Catalysed by gamma-glutamyltranspeptidase / glutathione hydrolase: ggt, ggt1.
* Dhurrin => (S)-4-Hydroxymandelonitrile. Dhurrin + H2O <=> (S)-4-Hydroxymandelonitrile + beta-D-Glucose (R10035, EC 3.2.1.21). Catalysed by beta-glucosidase: ASN_1302, ASN_1325.
* Glycine <=> L-Serine. 5,10-Methylenetetrahydrofolate + Glycine + H2O <=> Tetrahydrofolate + L-Serine (R00945, EC 2.1.2.1). Catalysed by glycine hydroxymethyltransferase: glyA (ASN_660).
* Prunasin => Mandelonitrile. Prunasin + H2O <=> Mandelonitrile + D-Glucose (R02558, EC 3.2.1.21). Catalysed by beta-glucosidase: ASN_1302, ASN_1325.
* Amygdalin => Prunasin. Prunasin + D-Glucose <=> Amygdalin + H2O (R02985, EC 3.2.1.21). Catalysed by beta-glucosidase: ASN_1302, ASN_1325.
* Lotaustralin => (2R)-2-Hydroxy-2-methylbutanenitrile. Lotaustralin + H2O <=> (2R)-2-Hydroxy-2-methylbutanenitrile + beta-D-Glucose (R10039, EC 3.2.1.21). Catalysed by beta-glucosidase: ASN_1302, ASN_1325.
* Linamarin => Acetone cyanohydrin. Linamarin + H2O <=> Acetone cyanohydrin + beta-D-Glucose (R10040, EC 3.2.1.21). Catalysed by beta-glucosidase: ASN_1302, ASN_1325.
